Pyruvate metabolism - Christiangramia forsetii
KEGG pathway gfo00620
Organism: Christiangramia forsetii (Prokaryotes > Bacteria > Bacteroidota > Christiangramia)
Projected from a reference pathway through KEGG orthologs, so not all of it need apply to this organism.
Class: Metabolism > Carbohydrate metabolism

Pyruvate oxidation, pyruvate => acetyl-CoA (module M00307, complete in this genome):
(1) Pyruvate + Thiamin diphosphate => 2-(alpha-Hydroxyethyl)thiamine diphosphate. Pyruvate + Thiamin diphosphate <=> 2-(alpha-Hydroxyethyl)thiamine diphosphate + CO2 (R00014, EC 1.2.4.1). Catalysed by pyruvate dehydrogenase E1 component subunit alpha: pdhA (GFO_2889); pyruvate dehydrogenase E1 component subunit beta: pdhB (GFO_0294); pyruvate dehydrogenase E1 component: aceE (GFO_1681).
(2) 2-(alpha-Hydroxyethyl)thiamine diphosphate + Enzyme N6-(lipoyl)lysine <=> [Dihydrolipoyllysine-residue acetyltransferase] S-acetyldihydrolipoyllysine + Thiamin diphosphate (R03270, EC 1.2.4.1). Catalysed by pyruvate dehydrogenase E1 component subunit alpha: pdhA; pyruvate dehydrogenase E1 component subunit beta: pdhB; pyruvate dehydrogenase E1 component: aceE.
(3) [Dihydrolipoyllysine-residue acetyltransferase] S-acetyldihydrolipoyllysine <=> Acetyl-CoA + Enzyme N6-(dihydrolipoyl)lysine. Acetyl-CoA + Enzyme N6-(dihydrolipoyl)lysine <=> CoA + [Dihydrolipoyllysine-residue acetyltransferase] S-acetyldihydrolipoyllysine (R02569, EC 2.3.1.12). Catalysed by pyruvate dehydrogenase E2 component (dihydrolipoyllysine-residue acetyltransferase): aceF (GFO_1680), GFO_2888.
Alternative to steps 1-3: Pyruvate => Acetyl-CoA. Pyruvate + CoA + NAD+ <=> Acetyl-CoA + CO2 + NADH + H+ (R00209, EC 1.2.1.104). Catalysed by pyruvate dehydrogenase E1 component subunit alpha: pdhA; pyruvate dehydrogenase E1 component subunit beta: pdhB; pyruvate dehydrogenase E1 component: aceE; dihydrolipoyl dehydrogenase: lpd (GFO_1202), lpd (GFO_1679), lpd (GFO_1865), lpd (GFO_2165); pyruvate dehydrogenase E2 component (dihydrolipoyllysine-residue acetyltransferase): aceF, GFO_2888.
(4) Enzyme N6-(dihydrolipoyl)lysine <=> Enzyme N6-(lipoyl)lysine. Enzyme N6-(dihydrolipoyl)lysine + NAD+ <=> Enzyme N6-(lipoyl)lysine + NADH + H+ (R07618, EC 1.8.1.4). Catalysed by dihydrolipoyl dehydrogenase: lpd.

CAM (Crassulacean acid metabolism), dark (module M00168, complete in this genome):
(1) Phosphoenolpyruvate + CO2 => Oxaloacetate. Orthophosphate + Oxaloacetate <=> H2O + Phosphoenolpyruvate + CO2 (R00345, EC 4.1.1.31). Catalysed by phosphoenolpyruvate carboxylase: ppc (GFO_1487).
(2) Oxaloacetate <=> (S)-Malate. (S)-Malate + NAD+ <=> Oxaloacetate + NADH + H+ (R00342, EC 1.1.1.37). Catalysed by malate dehydrogenase: mdh (GFO_2747).

Further reactions:
(S)-Malate <=> Pyruvate + CO2. (S)-Malate + NADP+ <=> Pyruvate + CO2 + NADPH + H+ (R00216, EC 1.1.1.40). Catalysed by malate dehydrogenase (oxaloacetate-decarboxylating)(NADP+): maeB (GFO_0179).
Phosphoenolpyruvate => Pyruvate. ATP + Pyruvate <=> ADP + Phosphoenolpyruvate (R00200, EC 2.7.1.40). Catalysed by pyruvate kinase: pyk (GFO_3386).
Acetate <=> Acetyl adenylate. ATP + Acetate <=> Diphosphate + Acetyl adenylate (R00316, EC 6.2.1.1). Catalysed by acetyl-CoA synthetase: acsA (GFO_1907).
Acetyl adenylate <=> Acetyl-CoA. Acetyl adenylate + CoA <=> AMP + Acetyl-CoA (R00236, EC 6.2.1.1). Catalysed by acetyl-CoA synthetase: acsA.
Acetyl-CoA => Acetoacetyl-CoA. 2 Acetyl-CoA <=> CoA + Acetoacetyl-CoA (R00238, EC 2.3.1.9). Catalysed by acetyl-CoA C-acetyltransferase: GFO_1326, atoB (GFO_1507).
Pyruvate => Oxaloacetate. ATP + Pyruvate + HCO3- <=> ADP + Orthophosphate + Oxaloacetate (R00344, EC 6.4.1.1). Catalysed by pyruvate carboxylase: pyc (GFO_2678).
Acetyl-CoA => Malonyl-CoA. ATP + Acetyl-CoA + HCO3- <=> ADP + Orthophosphate + Malonyl-CoA (R00742, EC 6.4.1.2). Catalysed by acetyl-CoA carboxylase, biotin carboxylase subunit: accC (GFO_3345); acetyl-CoA carboxylase carboxyl transferase subunit alpha: accA (GFO_0598); acetyl-CoA carboxylase carboxyl transferase subunit beta: accD (GFO_0383); acetyl-CoA carboxylase biotin carboxyl carrier protein: accB (GFO_3344).
Acetyl-CoA => alpha-Isopropylmalate. alpha-Isopropylmalate + CoA <=> Acetyl-CoA + 3-Methyl-2-oxobutanoic acid + H2O (R01213, EC 2.3.3.13). Catalysed by 2-isopropylmalate synthase: leuA (GFO_2095).
Oxaloacetate <=> Phosphoenolpyruvate. ATP + Oxaloacetate <=> ADP + Phosphoenolpyruvate + CO2 (R00341, EC 4.1.1.49). Catalysed by phosphoenolpyruvate carboxykinase (ATP): pckA (GFO_0105).
Phosphoenolpyruvate => Pyruvate. Nucleoside triphosphate + Pyruvate <=> NDP + Phosphoenolpyruvate (R02320, EC 2.7.1.40). Catalysed by pyruvate kinase: pyk.
(S)-Malate <=> Fumarate. (S)-Malate <=> Fumarate + H2O (R01082, EC 4.2.1.2). Catalysed by fumarate hydratase, class II: fumC (GFO_1808).
Ethanol <=> Acetaldehyde. Ethanol + NADP+ <=> Acetaldehyde + NADPH + H+ (R00746, EC 1.1.1.2). Catalysed by alcohol dehydrogenase (NADP+): GFO_1874; alcohol dehydrogenase (NADP+): GFO_0760.
Ethanol <=> Acetaldehyde. Ethanol + NAD+ <=> Acetaldehyde + NADH + H+ (R00754, EC 1.1.1.1). Catalysed by S-(hydroxymethyl)glutathione dehydrogenase / alcohol dehydrogenase: GFO_1717.
(R)-Lactaldehyde <=> Methylglyoxal. (R)-Lactaldehyde + NAD+ <=> Methylglyoxal + NADH + H+ (R02527, EC 1.1.1.79). Catalysed by glyoxylate/hydroxypyruvate reductase: GFO_0312.
Methylglyoxal <=> (S)-Lactaldehyde. (S)-Lactaldehyde + NADP+ <=> Methylglyoxal + NADPH + H+ (R02260, EC 1.1.1.283). Catalysed by methylglyoxal/glyoxal reductase: GFO_0840.

Compounds on the reference map, across all species:
Pyruvate; Acetyl-CoA; Acetate; Oxaloacetate; Succinate; Formate; Thiamin diphosphate; Phosphoenolpyruvate; Malonyl-CoA; Acetaldehyde; Fumarate; (S)-Malate; (S)-Lactate; Acetyl phosphate; (R)-Lactate; Acetoacetyl-CoA; (S)-Lactaldehyde; Ethanol; Methylglyoxal; (R)-Lactaldehyde; (R)-2-Hydroxybutane-1,2,4-tricarboxylate; (R)-2-Ethylmalate; alpha-Isopropylmalate; Acetylenedicarboxylate; (R)-S-Lactoylglutathione; 2-Hydroxyethylenedicarboxylate; 2-(alpha-Hydroxyethyl)thiamine diphosphate; Acetyl adenylate; 2-Propylmalate; Enzyme N6-(lipoyl)lysine; Enzyme N6-(dihydrolipoyl)lysine; [Dihydrolipoyllysine-residue acetyltransferase] S-acetyldihydrolipoyllysine

Modules complete in this genome:
CAM (Crassulacean acid metabolism), dark (M00168)
Pyruvate oxidation, pyruvate => acetyl-CoA (M00307)

Related pathways:
Glycolysis / Gluconeogenesis; Citrate cycle (TCA cycle); Fatty acid biosynthesis; Alanine, aspartate and glutamate metabolism; Glycine, serine and threonine metabolism; Valine, leucine and isoleucine biosynthesis; Lysine biosynthesis; Glyoxylate and dicarboxylate metabolism; Propanoate metabolism; Butanoate metabolism; Nicotinate and nicotinamide metabolism
